Aminobenzoate degradation in unclassified Marvinbryantia (metagenomic species pangenome msp_0181)
Subsystem of Gut microbiome atlas model msp_0181, a genome-scale metabolic model of unclassified Marvinbryantia (metagenomic species pangenome msp_0181). It holds 5 reactions.
The model file names no subsystems; reactions are grouped by the subsystem or pathway that their identifiers have in BiGG, VMH, KEGG or MetaCyc, so a group may be only a fragment of its pathway.

reaction | equation | compartment | EC | gene rule | PMID
4-Hydroxybenzoate carboxy-lyase | H+ + 4-Hydroxybenzoate → CO2 + Phenol | cytosol | 4.1.1.61 | - | -
anthranilyl-CoA,NADH:oxygen oxidoreductase (de-aromatizing) | 2 NADH + O2 + 2 H+ + Anthranilyl-CoA → H2O + 2 NAD + 2-Amino-5-oxo-cyclohex-1-enecarboxy-CoA | cytosol | 1.14.13.40 | - | -
anthranilyl-CoA,NADH:oxygen oxidoreductase (de-aromatizing) | 2 NADPH + O2 + 2 H+ + Anthranilyl-CoA → H2O + 2 NADP + 2-Amino-5-oxo-cyclohex-1-enecarboxy-CoA | cytosol | 1.14.13.40 | - | -
NADPH:p-benzoquinone oxidoreductase | NADPH + H+ + Chinone → NADP + Quinol | cytosol | 1.6.5.6, 1.6.5.2 | - | -
Nitrile aminohydrolase | 2 H2O + Cyanobenzene ⇌ NH3 + Benzoate | cytosol | 3.5.5.1 | - | -